Organism: Streptantibioticus cattleyicolor NRRL 8057 = DSM 46488. Proteins placed by automatic annotation (unreviewed entries).

Sub-pathway: 5-phospho-alpha-D-ribose 1-diphosphate from D-ribose 5-phosphate (route I)
Step 1 of 1: ribose-phosphate diphosphokinase (EC 2.7.6.1). Genes: prs (SCATT_21160, F8JWB9)
  D-ribose 5-phosphate + ATP = 5-phospho-alpha-D-ribose 1-diphosphate + AMP + H(+) [RHEA:15609]

Pathway: 5-phospho-alpha-D-ribose 1-diphosphate biosynthesis (metabolic intermediate biosynthesis) in Streptantibioticus cattleyicolor NRRL 8057 = DSM 46488.
